Enzyme classification > EC_2 transferases > EC_2.5 transferase transferring alkyl or aryl group, other than methyl group
Allium sativum, MapMan bin assignment (PLAZA 5.0)

Identifier: 50.2.5
Parent bin: Enzyme classification > EC_2 transferases

Genes assigned to this bin (29):
- Asa0G05293
- Asa8G00058
- Asa6G04815
- Asa7G00041
- Asa2G04329
- Asa7G05932
- Asa7G06521
- Asa7G06656
- Asa2G04708
- Asa7G05929
- Asa5G05749
- Asa1G03388
- Asa0G00879
- Asa0G00510
- Asa7G01428
- Asa1G03564
- Asa6G05462
- Asa4G03301
- Asa1G04725
- Asa6G06409
- Asa7G01426
- Asa1G01947
- Asa3G00439
- Asa7G03130
- Asa0G00509
- Asa7G05930
- Asa4G04616
- Asa0G04625
- Asa6G03331
